# Ascorbate and aldarate metabolism - Pseudoprevotella muciniphila
KEGG pathway alq00053
Organism: Pseudoprevotella muciniphila (Prokaryotes > Bacteria > Bacteroidota > Pseudoprevotella)
Genes are placed on KEGG's reference pathway by orthology. The organism may not use every step.
Class: Metabolism > Carbohydrate metabolism

UDP-GlcA/GalA biosynthesis, UDP-Glc => UDP-GlcA => UDP-GalA (module M00999, complete in this genome):
1) UDP-glucose => UDP-glucuronate. UDP-glucose + H2O + 2 NAD+ <=> UDP-glucuronate + 2 NADH + 2 H+ (R00286, EC 1.1.1.22). Catalysed by UDPglucose 6-dehydrogenase: C7Y71_004750.
2) UDP-glucuronate <=> UDP-D-galacturonate (R01385, EC 5.1.3.6). Catalysed by UDP-glucuronate 4-epimerase: C7Y71_007880.

Modules complete in this genome:
* UDP-GlcA/GalA biosynthesis, UDP-Glc => UDP-GlcA => UDP-GalA (M00999)
